AGORA2 Eggerthella lenta 28B: Folate metabolism
Organism: Eggerthella lenta 28B
22 reactions and 24 genes.

1. 5-Formyltetrahydrofolate:L-glutamate N-formiminotransferase (5MTHFGLUNFT)
   5-formyltetrahydrofolate(2-) + L-glutamate <=> H+ + N-Formyl-L-glutamate + 5,6,7,8-Tetrahydrofolate  (cytosol)
   Genes: Eggerthella_lenta_28B.CDS.1285 or Eggerthella_lenta_28B.CDS.1285_CDS

2. TetrahydrofolateL-glutamate gamma-ligase (ADP-forming) (FPGS_tm), EC 6.3.2.17
   ATP + L-glutamate + 5,6,7,8-Tetrahydrofolate => ADP + H+ + phosphate + Tetrahydrofolyl-[Glu](2)  (cytosol)
   Genes: (Eggerthella_lenta_28B.CDS.1067 or Eggerthella_lenta_28B.CDS.1067_CDS) and (Eggerthella_lenta_28B.CDS.1067_CDS or Eggerthella_lenta_28B.CDS.1067)

3. Formate-Tetrahydrofolate Ligase (FTHFL), EC 6.3.2.17
   ATP + Formate + 5,6,7,8-Tetrahydrofolate => 10-Formyltetrahydrofolate + ADP + phosphate  (cytosol)
   Genes: Eggerthella_lenta_28B.CDS.1752_CDS or Eggerthella_lenta_28B.CDS.1752

4. Folylpolyglutamate Synthetase (10Fthf) (FPGS7), EC 6.3.2.17
   10-Formyltetrahydrofolate + ATP + 4 L-glutamate => 10-formyltetrahydrofolate-[Glu](5) + ADP + 3 H2O + H+ + phosphate  (cytosol)
   Genes: (Eggerthella_lenta_28B.CDS.1067 or Eggerthella_lenta_28B.CDS.1067_CDS) and (Eggerthella_lenta_28B.CDS.1067 or Eggerthella_lenta_28B.CDS.1067_CDS)

5. Methenyltetrahydrofolate Cyclohydrolase (MTHFC), EC 3.5.4.9
   H2O + 5,10-Methenyltetrahydrofolate <=> 10-Formyltetrahydrofolate + H+  (cytosol)
   Genes: (Eggerthella_lenta_28B.CDS.1752 or Eggerthella_lenta_28B.CDS.1752_CDS) or ((Eggerthella_lenta_28B.CDS.1748 or Eggerthella_lenta_28B.CDS.1748_CDS) and (Eggerthella_lenta_28B.CDS.1748 or Eggerthella_lenta_28B.CDS.1748_CDS))

6. Glutamate formiminotransferase (EC 2.1.2.5) @ Glutamate formyltransferase (GLUFORT)
   5-Formiminotetrahydrofolate + L-glutamate <=> N-Formimidoyl-L-glutamate + H+ + 5,6,7,8-Tetrahydrofolate  (cytosol)
   Genes: Eggerthella_lenta_28B.CDS.1285_CDS or Eggerthella_lenta_28B.CDS.1285

7. Glycine Cleavage System (GLYCL), EC 2.1.2.10
   Glycine + NAD+ + 5,6,7,8-Tetrahydrofolate => CO2 + 5,10-Methylenetetrahydrofolate + NADH + Ammonium  (cytosol)
   Genes: Eggerthella_lenta_28B.CDS.127 or Eggerthella_lenta_28B.CDS.127_CDS

8. methylenetetrahydrofolate reductase NADPH2 (METFR), EC 1.5.1.20
   5-Methyltetrahydrofolate + NADP+ <=> 2 H+ + 5,10-Methylenetetrahydrofolate + NADPH  (cytosol)
   Genes: Eggerthella_lenta_28B.CDS.2513_CDS or Eggerthella_lenta_28B.CDS.2513

9. Methylenetetrahydrofolate Dehydrogenase (NADP) (MTHFD), EC 1.5.1.5
   5,10-Methylenetetrahydrofolate + NADP+ <=> 5,10-Methenyltetrahydrofolate + NADPH  (cytosol)
   Genes: (Eggerthella_lenta_28B.CDS.1748 or Eggerthella_lenta_28B.CDS.1748_CDS) and (Eggerthella_lenta_28B.CDS.1748_CDS or Eggerthella_lenta_28B.CDS.1748)

10. aminomethyltransferase (FOMETR)
   5-formyltetrahydrofolate(2-) + H+ <=> H2O + 5,10-Methenyltetrahydrofolate  (cytosol)
   Genes: Eggerthella_lenta_28B.CDS.127 or Eggerthella_lenta_28B.CDS.127_CDS

11. Formiminotetrahydrofolate Cyclodeaminase (Ec 4.3.1.4) (FORTHFC), EC 3.2.1.18
   5-Formiminotetrahydrofolate + 2 H+ <=> 5,10-Methenyltetrahydrofolate + Ammonium  (cytosol)
   Genes: Eggerthella_lenta_28B.CDS.1749_CDS or Eggerthella_lenta_28B.CDS.1749

12. rxn03005 (THFHL)
   N2-Formyl-N1-(5-phospho-D-ribosyl)glycinamide + 2 H+ + 5,6,7,8-Tetrahydrofolate <=> N1-(5-Phospho-D-ribosyl)glycinamide + H2O + 5,10-Methenyltetrahydrofolate  (cytosol)
   Genes: Eggerthella_lenta_28B.CDS.127_CDS or Eggerthella_lenta_28B.CDS.127

13. Meso-diaminopimelate D-dehydrogenase (DAPMDH), EC 1.4.1.16
   meso-2,6-Diaminoheptanedioate + H2O + NADP+ <=> H+ + L-2-Amino-6-oxopimelate + NADPH + Ammonium  (cytosol)
   Genes: Eggerthella_lenta_28B.CDS.518_CDS or Eggerthella_lenta_28B.CDS.518

14. dihydropteroate synthase (DHPS), EC 2.5.1.15
   2-Amino-4-hydroxy-6-hydroxymethyl-7,8-dihydropteridine + 4-Aminobenzoate => Dihydropteroate + H2O  (cytosol)
   Genes: Eggerthella_lenta_28B.CDS.1784 or Eggerthella_lenta_28B.CDS.1784_CDS

15. dihydrofolate synthase (DHFS), EC 6.3.2.12
   ATP + Dihydropteroate + L-glutamate => ADP + 7,8-Dihydrofolate + H+ + phosphate  (cytosol)
   Genes: (Eggerthella_lenta_28B.CDS.1067_CDS or Eggerthella_lenta_28B.CDS.1067) and (Eggerthella_lenta_28B.CDS.1067_CDS or Eggerthella_lenta_28B.CDS.1067)

16. dihydropteroate synthase (FOLD3), EC 2.5.1.15
   2-Amino-4-hydroxy-6-hydroxymethyl-7,8-dihydropteridine diphosphate + 4-Aminobenzoate => Dihydropteroate + Diphosphate  (cytosol)
   Genes: Eggerthella_lenta_28B.CDS.1784 or Eggerthella_lenta_28B.CDS.1784_CDS

17. tetrahydrofolate NADP oxidoreductase, reversed (FOLRrev), EC 1.5.1.3
   Folate + H+ + 2 NADPH => 2 NADP+ + 5,6,7,8-Tetrahydrofolate  (cytosol)

18. 5-Formethyltetrahydrofolate Cyclo-Ligase (FTHFCL), EC 6.3.3.2
   5-formyltetrahydrofolate(2-) + ATP => ADP + 5,10-Methenyltetrahydrofolate + phosphate  (cytosol)
   Genes: Eggerthella_lenta_28B.CDS.2270 or Eggerthella_lenta_28B.CDS.2270_CDS

19. GTP 7, 8-8, 9-Dihydrolase (r0120), EC 3.5.4.16
   GTP + H2O => Formamidopyrimidine nucleoside triphosphate  (cytosol)
   Genes: (Eggerthella_lenta_28B.CDS.3155 or Eggerthella_lenta_28B.CDS.3155_CDS) or (Eggerthella_lenta_28B.CDS.953_CDS or Eggerthella_lenta_28B.CDS.953)

20. Formamidopyrimidine Nucleoside Triphosphate 7, 8-8, 9-Dihydrolase (r0775), EC 3.5.4.16
   Formamidopyrimidine nucleoside triphosphate + H2O => 2,5-Diaminopyrimidine nucleoside triphosphate + Formate + H+  (cytosol)
   Genes: (Eggerthella_lenta_28B.CDS.3155_CDS or Eggerthella_lenta_28B.CDS.3155) or (Eggerthella_lenta_28B.CDS.953 or Eggerthella_lenta_28B.CDS.953_CDS)

21. GTP 7, 8-8, 9-Dihydrolase (r0777), EC 3.5.4.16
   2,5-Diaminopyrimidine nucleoside triphosphate => 2,5-Diamino-6-(5-triphosphoryl-3,4-trihydroxy-2-oxopentyl)- amino-4-oxopyrimidine  (cytosol)
   Genes: (Eggerthella_lenta_28B.CDS.3155_CDS or Eggerthella_lenta_28B.CDS.3155) or (Eggerthella_lenta_28B.CDS.953_CDS or Eggerthella_lenta_28B.CDS.953)

22. 2-Amino-4-Hydroxy-6- (Erythro-1, 2, 3-Trihydroxypropyl) Dihydropteridine Triphosphate 7, 8-8, 9-Dihydrolase (r0708), EC 3.5.4.16
   7,8-dihydroneopterin 3-triphosphate(4-) + H2O => 2,5-Diamino-6-(5-triphosphoryl-3,4-trihydroxy-2-oxopentyl)- amino-4-oxopyrimidine  (cytosol)
   Genes: (Eggerthella_lenta_28B.CDS.3155_CDS or Eggerthella_lenta_28B.CDS.3155) or (Eggerthella_lenta_28B.CDS.953 or Eggerthella_lenta_28B.CDS.953_CDS)

Genes: Eggerthella_lenta_28B.CDS.1285, Eggerthella_lenta_28B.CDS.1285_CDS, Eggerthella_lenta_28B.CDS.518_CDS, Eggerthella_lenta_28B.CDS.518, Eggerthella_lenta_28B.CDS.1067_CDS, Eggerthella_lenta_28B.CDS.1067, Eggerthella_lenta_28B.CDS.1784, Eggerthella_lenta_28B.CDS.1784_CDS, Eggerthella_lenta_28B.CDS.127, Eggerthella_lenta_28B.CDS.127_CDS, Eggerthella_lenta_28B.CDS.1749_CDS, Eggerthella_lenta_28B.CDS.1749, Eggerthella_lenta_28B.CDS.2270, Eggerthella_lenta_28B.CDS.2270_CDS, Eggerthella_lenta_28B.CDS.1752_CDS, Eggerthella_lenta_28B.CDS.1752, Eggerthella_lenta_28B.CDS.2513_CDS, Eggerthella_lenta_28B.CDS.2513, Eggerthella_lenta_28B.CDS.1748, Eggerthella_lenta_28B.CDS.1748_CDS, Eggerthella_lenta_28B.CDS.3155, Eggerthella_lenta_28B.CDS.3155_CDS, Eggerthella_lenta_28B.CDS.953_CDS, Eggerthella_lenta_28B.CDS.953